AGORA2 Streptococcus oralis ERR2221353: Fatty acid synthesis
Organism: Streptococcus oralis ERR2221353
77 reactions and 3 genes.

reaction | equation | compartment | EC | gene rule | PMID
3OAS100: 3-oxoacyl-[acyl-carrier-protein] synthase (n-C10:0) | H+ + Malonyl-[acyl-carrier protein] + Octanoyl-ACP (n-C8:0ACP) → 3-Oxodecanoyl-[acyl-carrier protein] + acyl carrier protein + CO2 | cytosol | 2.3.1.41 | ERR2221353.contigs.RAST.CDS.1165 and ERR2221353.contigs.RAST.CDS.1170 | -
3OAR100: 3-oxoacyl-[acyl-carrier-protein] reductase (n-C10:0) | 3-Oxodecanoyl-[acyl-carrier protein] + H+ + NADPH ⇌ (R)-3-Hydroxydecanoyl-[acyl-carrier protein] + NADP+ | cytosol | 1.1.1.100 | ERR2221353.contigs.RAST.CDS.1169 | -
3OAS10M11: 10-methyl-undecanoyl-ACPmalonyl-[acyl-carrier-protein] C-acyltransferase (decarboxylating) | 10-methyl-undecanoyl-ACP + H+ + Malonyl-[acyl-carrier protein] → 12-methyl-3-oxo-tridecanoyl-ACP + acyl carrier protein + CO2 | cytosol | 2.3.1.41 | ERR2221353.contigs.RAST.CDS.1165 and ERR2221353.contigs.RAST.CDS.1170 | -
3OAR12M13: 12-methyl-3-oxo-tridecanoyl-ACPNADP+ oxidoreductase | 12-methyl-3-oxo-tridecanoyl-ACP + H+ + NADPH ⇌ 12-methyl-3-hydroxy-tridecanoyl-ACP + NADP+ | cytosol | 1.1.1.100 | ERR2221353.contigs.RAST.CDS.1169 | -
3OAS120: 3-oxoacyl-[acyl-carrier-protein] synthase (n-C12:0) | Decanoyl-ACP (n-C10:0ACP) + H+ + Malonyl-[acyl-carrier protein] → 3-Oxododecanoyl-[acyl-carrier protein] + acyl carrier protein + CO2 | cytosol | 2.3.1.41 | ERR2221353.contigs.RAST.CDS.1165 and ERR2221353.contigs.RAST.CDS.1170 | -
3OAR120: 3-oxoacyl-[acyl-carrier-protein] reductase (n-C12:0) | 3-Oxododecanoyl-[acyl-carrier protein] + H+ + NADPH ⇌ (R)-3-Hydroxydodecanoyl-[acyl-carrier protein] + NADP+ | cytosol | 1.1.1.100 | ERR2221353.contigs.RAST.CDS.1169 | -
3OAS12M13: 12-methyl-tridecanoyl-ACPmalonyl-[acyl-carrier-protein] C-acyltransferase (decarboxylating) | 12-methyl-tridecanoyl-ACP + H+ + Malonyl-[acyl-carrier protein] → 14-methyl-3-oxo-pentadecanoyl-ACP + acyl carrier protein + CO2 | cytosol | 2.3.1.41 | ERR2221353.contigs.RAST.CDS.1165 and ERR2221353.contigs.RAST.CDS.1170 | -
3OAR14M15: 14-methyl-3-oxo-pentadecanoyl-ACPNADP+ oxidoreductase | 14-methyl-3-oxo-pentadecanoyl-ACP + H+ + NADPH ⇌ 14-methyl-3-hydroxy-pentadecanoyl-ACP + NADP+ | cytosol | 1.1.1.100 | ERR2221353.contigs.RAST.CDS.1169 | -
3OAS140: 3-oxoacyl-[acyl-carrier-protein] synthase (n-C14:0) | Dodecanoyl-ACP (n-C12:0ACP) + H+ + Malonyl-[acyl-carrier protein] → 3-Oxotetradecanoyl-[acyl-carrier protein] + acyl carrier protein + CO2 | cytosol | 2.3.1.41 | ERR2221353.contigs.RAST.CDS.1170 and ERR2221353.contigs.RAST.CDS.1165 | -
3OAR140: 3-oxoacyl-[acyl-carrier-protein] reductase (n-C14:0) | 3-Oxotetradecanoyl-[acyl-carrier protein] + H+ + NADPH ⇌ (R)-3-Hydroxytetradecanoyl-[acyl-carrier protein] + NADP+ | cytosol | 1.1.1.100 | ERR2221353.contigs.RAST.CDS.1169 | -
3OAS160: 3-oxoacyl-[acyl-carrier-protein] synthase (n-C16:0) | H+ + Malonyl-[acyl-carrier protein] + Myristoyl-ACP (n-C14:0ACP) → 3-Oxohexadecanoyl-[acyl-carrier protein] + acyl carrier protein + CO2 | cytosol | 2.3.1.41 | ERR2221353.contigs.RAST.CDS.1170 and ERR2221353.contigs.RAST.CDS.1165 | -
3OAR160: 3-oxoacyl-[acyl-carrier-protein] reductase (n-C16:0) | 3-Oxohexadecanoyl-[acyl-carrier protein] + H+ + NADPH ⇌ R-3-hydroxypalmitoyl-[acyl-carrier protein] + NADP+ | cytosol | 1.1.1.100 | ERR2221353.contigs.RAST.CDS.1169 | -
3OAS180: 3-oxoacyl-[acyl-carrier-protein] synthase (n-C18:0) | H+ + Malonyl-[acyl-carrier protein] + Palmitoyl-ACP (n-C16:0ACP) → 3-Oxooctadecanoyl-[acyl-carrier protein] + acyl carrier protein + CO2 | cytosol | 2.3.1.41 | ERR2221353.contigs.RAST.CDS.1170 and ERR2221353.contigs.RAST.CDS.1165 | -
3OAR180: 3-oxoacyl-[acyl-carrier-protein] reductase (n-C18:0) | 3-Oxooctadecanoyl-[acyl-carrier protein] + H+ + NADPH ⇌ (R)-3-Hydroxyoctadecanoyl-[acyl-carrier protein] + NADP+ | cytosol | 1.1.1.100 | ERR2221353.contigs.RAST.CDS.1169 | -
3OAS2M3: 2-methylpropionyl-ACPmalonyl-[acyl-carrier-protein] C-acyltransferase (decarboxylating) | 2-methylpropionyl-ACP,isobutyryl-ACP + H+ + Malonyl-[acyl-carrier protein] → 4-methyl-3-oxo-pentanoyl-ACP + acyl carrier protein + CO2 | cytosol | 2.3.1.41 | ERR2221353.contigs.RAST.CDS.1170 and ERR2221353.contigs.RAST.CDS.1165 | -
3OAR4M5: 4-methyl-3-oxo-pentanoyl-ACPNADP+ oxidoreductase | 4-methyl-3-oxo-pentanoyl-ACP + H+ + NADPH ⇌ 4-methyl-3-hydroxy-pentanoyl-ACP + NADP+ | cytosol | 1.1.1.100 | ERR2221353.contigs.RAST.CDS.1169 | -
3OAS3M4: 3-methylbutanoyl-ACPmalonyl-[acyl-carrier-protein] C-acyltransferase (decarboxylating) | 3-methylbutanoyl-ACP,isovaleryl-ACP + H+ + Malonyl-[acyl-carrier protein] → 5-methyl-3-oxo-hexanoyl-ACP + acyl carrier protein + CO2 | cytosol | 2.3.1.41 | ERR2221353.contigs.RAST.CDS.1170 and ERR2221353.contigs.RAST.CDS.1165 | -
3OAR5M6: 5-methyl-3-oxo-hexanoyl-ACPNADP+ oxidoreductase | 5-methyl-3-oxo-hexanoyl-ACP + H+ + NADPH ⇌ 5-methyl-3-hydroxy-hexanoyl-ACP + NADP+ | cytosol | 1.1.1.100 | ERR2221353.contigs.RAST.CDS.1169 | -
3HAD5M6: 5-methyl-3-hydroxy-hexanoyl-ACP hydro-lyase | 5-methyl-3-hydroxy-hexanoyl-ACP → 5-methyl-trans-hex-2-enoyl-ACP + H2O | cytosol | 4.2.1.59 | - | -
EAR5M6: 5mthex2eACP[c][e]:nad[c]P+ oxidoreductase (A-specific) | 5-methyl-trans-hex-2-enoyl-ACP + H+ + NADPH → 5-methyl-hexanoyl-ACP + NADP+ | cytosol | 1.3.1.10 | - | -
3OAS5M6: 5-methyl-hexanoyl-ACPmalonyl-[acyl-carrier-protein] C-acyltransferase (decarboxylating) | 5-methyl-hexanoyl-ACP + H+ + Malonyl-[acyl-carrier protein] → 7-methyl-3-oxo-octanoyl-ACP + acyl carrier protein + CO2 | cytosol | 2.3.1.41 | ERR2221353.contigs.RAST.CDS.1165 and ERR2221353.contigs.RAST.CDS.1170 | -
3OAR7M8: 7-methyl-3-oxo-octanoyl-ACPNADP+ oxidoreductase | 7-methyl-3-oxo-octanoyl-ACP + H+ + NADPH ⇌ 7-methyl-3-hydroxy-octanoyl-ACP + NADP+ | cytosol | 1.1.1.100 | ERR2221353.contigs.RAST.CDS.1169 | -
3HAD7M8: 7-methyl-3-hydroxy-octanoyl-ACP hydro-lyase | 7-methyl-3-hydroxy-octanoyl-ACP → 7-methyl-trans-oct-2-enoyl-ACP + H2O | cytosol | 4.2.1.59 | - | -
EAR7M8: 7mtoct2eACP[c][e]:nad[c]P+ oxidoreductase (A-specific) | 7-methyl-trans-oct-2-enoyl-ACP + H+ + NADPH → 7-methyl-octanoyl-ACP + NADP+ | cytosol | 1.3.1.10 | - | -
3OAS7M8: 7-methyl-octanoyl-ACPmalonyl-[acyl-carrier-protein] C-acyltransferase (decarboxylating) | 7-methyl-octanoyl-ACP + H+ + Malonyl-[acyl-carrier protein] → 9-methyl-3-oxo-decanoyl-ACP + acyl carrier protein + CO2 | cytosol | 2.3.1.41 | ERR2221353.contigs.RAST.CDS.1170 and ERR2221353.contigs.RAST.CDS.1165 | -
3OAR9M10: 9-methyl-3-oxo-decanoyl-ACPNADP+ oxidoreductase | 9-methyl-3-oxo-decanoyl-ACP + H+ + NADPH ⇌ 9-methyl-3-hydroxy-decanoyl-ACP + NADP+ | cytosol | 1.1.1.100 | ERR2221353.contigs.RAST.CDS.1169 | -
3HAD9M10: 9-methyl-3-hydroxy-decanoyl-ACP hydro-lyase | 9-methyl-3-hydroxy-decanoyl-ACP → 9-methyl-trans-dec-2-enoyl-ACP + H2O | cytosol | 4.2.1.59 | - | -
EAR9M10: 9mtdec2eACP[c][e]:nad[c]P+ oxidoreductase (A-specific | 9-methyl-trans-dec-2-enoyl-ACP + H+ + NADPH → 9-methyl-decanoyl-ACP + NADP+ | cytosol | 1.3.1.10 | - | -
3OAS9M10: 9-methyl-decanoyl-ACPmalonyl-[acyl-carrier-protein] C-acyltransferase (decarboxylating) | 9-methyl-decanoyl-ACP + H+ + Malonyl-[acyl-carrier protein] → 11-methyl-3-oxo-dodecanoyl-ACP + acyl carrier protein + CO2 | cytosol | 2.3.1.41 | ERR2221353.contigs.RAST.CDS.1165 and ERR2221353.contigs.RAST.CDS.1170 | -
3OAR11M12: 11-methyl-3-oxo-dodecanoyl-ACPNADP+ oxidoreductase | 11-methyl-3-oxo-dodecanoyl-ACP + H+ + NADPH ⇌ 11-methyl-3-hydroxy-dodecanoyl-ACP + NADP+ | cytosol | 1.1.1.100 | ERR2221353.contigs.RAST.CDS.1169 | -
3HAD11M12: 11-methyl-3-hydroxy-dodecanoyl-ACP hydro-lyase | 11-methyl-3-hydroxy-dodecanoyl-ACP → 11-methyl-trans-dodec-2-enoyl-ACP + H2O | cytosol | 4.2.1.59 | - | -
EAR11M12: 11mtddec2eACP[c][e]:nad[c]P+ oxidoreductase (A-specific) | 11-methyl-trans-dodec-2-enoyl-ACP + H+ + NADPH → 11-methyl-dodecanoyl-ACP + NADP+ | cytosol | 1.3.1.10 | - | -
3OAS11M12: 11-methyl-dodecanoyl-ACPmalonyl-[acyl-carrier-protein] C-acyltransferase (decarboxylating) | 11-methyl-dodecanoyl-ACP + H+ + Malonyl-[acyl-carrier protein] → 13-methyl-3-oxo-tetra-decanoyl-ACP + acyl carrier protein + CO2 | cytosol | 2.3.1.41 | ERR2221353.contigs.RAST.CDS.1170 and ERR2221353.contigs.RAST.CDS.1165 | -
3OAR13M14: 13-methyl-3-oxo-tetra-decanoyl-ACPNADP+ oxidoreductase | 13-methyl-3-oxo-tetra-decanoyl-ACP + H+ + NADPH ⇌ 13-methyl-3-hydroxy-tetra-decanoyl-ACP + NADP+ | cytosol | 1.1.1.100 | ERR2221353.contigs.RAST.CDS.1169 | -
3HAD13M14: 13-methyl-3-hydroxy-tetra-decanoyl-ACP hydro-lyase | 13-methyl-3-hydroxy-tetra-decanoyl-ACP → 13-methyl-trans-tetra-dec-2-enoyl-ACP + H2O | cytosol | 4.2.1.59 | - | -
EAR13M14: 13mtmrs2eACP[c][e]:nad[c]P+ oxidoreductase (A-specific) | 13-methyl-trans-tetra-dec-2-enoyl-ACP + H+ + NADPH → 13-methyl-tetra-decanoyl-ACP + NADP+ | cytosol | 1.3.1.10 | - | -
3OAS13M14: 13-methyl-tetra-decanoyl-ACPmalonyl-[acyl-carrier-protein] C-acyltransferase (decarboxylating) | 13-methyl-tetra-decanoyl-ACP + H+ + Malonyl-[acyl-carrier protein] → 15-methyl-3-oxo-hexa-decanoyl-ACP + acyl carrier protein + CO2 | cytosol | 2.3.1.41 | ERR2221353.contigs.RAST.CDS.1165 and ERR2221353.contigs.RAST.CDS.1170 | -
3OAR15M16: 15-methyl-3-oxo-hexa-decanoyl-ACPNADP+ oxidoreductase | 15-methyl-3-oxo-hexa-decanoyl-ACP + H+ + NADPH ⇌ 15-methyl-3-hydroxy-hexa-decanoyl-ACP + NADP+ | cytosol | 1.1.1.100 | ERR2221353.contigs.RAST.CDS.1169 | -
3HAD15M16: 15-methyl-3-hydroxy-hexa-decanoyl-ACP hydro-lyase | 15-methyl-3-hydroxy-hexa-decanoyl-ACP → 15-methyl-trans-hexa-dec-2-enoyl-ACP + H2O | cytosol | 4.2.1.59 | - | -
EAR15M16: 15mtpalm2eACP[c][e]:nad[c]P+ oxidoreductase (A-specific) | 15-methyl-trans-hexa-dec-2-enoyl-ACP + H+ + NADPH → 15-methyl-hexa-decanoyl-ACP + NADP+ | cytosol | 1.3.1.10 | - | -
3OAS4M3O6: 4-methyl-3-oxo-hexanoyl-ACPmalonyl-[acyl-carrier-protein] C-acyltransferase (decarboxylating) | 2-methylbutanoyl-ACP,2-methylbutyryl-ACP + H+ + Malonyl-[acyl-carrier protein] → 4-methyl-3-oxo-hexanoyl-ACP + acyl carrier protein + CO2 | cytosol | 2.3.1.41 | ERR2221353.contigs.RAST.CDS.1165 and ERR2221353.contigs.RAST.CDS.1170 | -
3OAR4M6: 4-methyl-3-oxo-hexanoyl-ACPNADP+ oxidoreductase | 4-methyl-3-oxo-hexanoyl-ACP + H+ + NADPH ⇌ 4-methyl-3-hydroxy-hexanoyl-ACP + NADP+ | cytosol | 1.1.1.100 | ERR2221353.contigs.RAST.CDS.1169 | -
3HAD4M6: 4-methyl-3-hydroxy-hexanoyl-ACP hydro-lyase | 4-methyl-3-hydroxy-hexanoyl-ACP → 4-methyl-trans-hex-2-enoyl-ACP + H2O | cytosol | 4.2.1.59 | - | -
EAR4M6: 4mthex2eACP[c][e]:nad[c]P+ oxidoreductase (A-specific) | 4-methyl-trans-hex-2-enoyl-ACP + H+ + NADPH → 4-methyl-hexanoyl-ACP + NADP+ | cytosol | 1.3.1.10 | - | -
3OAS4M6: 4-methyl-hexanoyl-ACPmalonyl-[acyl-carrier-protein] C-acyltransferase (decarboxylating) | 4-methyl-hexanoyl-ACP + H+ + Malonyl-[acyl-carrier protein] → 6-methyl-3-oxo-octanoyl-ACP + acyl carrier protein + CO2 | cytosol | 2.3.1.41 | ERR2221353.contigs.RAST.CDS.1165 and ERR2221353.contigs.RAST.CDS.1170 | -
3OAR6M8: 6-methyl-3-oxo-octanoyl-ACPNADP+ oxidoreductase | 6-methyl-3-oxo-octanoyl-ACP + H+ + NADPH ⇌ 6-methyl-3-hydroxy-octanoyl-ACP + NADP+ | cytosol | 1.1.1.100 | ERR2221353.contigs.RAST.CDS.1169 | -
3HAD6M8: 6-methyl-3-hydroxy-octanoyl-ACP hydro-lyase | 6-methyl-3-hydroxy-octanoyl-ACP → 6-methyl-trans-oct-2-enoyl-ACP + H2O | cytosol | 4.2.1.59 | - | -
EAR6M8: 6mtoct2eACP[c][e]:nad[c]P+ oxidoreductase (A-specific) | 6-methyl-trans-oct-2-enoyl-ACP + H+ + NADPH → 6-methyl-octanoyl-ACP + NADP+ | cytosol | 1.3.1.10 | - | -
3OAS6M8: 6-methyl-octanoyl-ACPmalonyl-[acyl-carrier-protein] C-acyltransferase (decarboxylating) | 6-methyl-octanoyl-ACP + H+ + Malonyl-[acyl-carrier protein] → 8-methyl-3-oxo-decanoyl-ACP + acyl carrier protein + CO2 | cytosol | 2.3.1.41 | ERR2221353.contigs.RAST.CDS.1165 and ERR2221353.contigs.RAST.CDS.1170 | -
3OAR8M10: 8-methyl-3-oxo-decanoyl-ACPNADP+ oxidoreductase | 8-methyl-3-oxo-decanoyl-ACP + H+ + NADPH ⇌ 8-methyl-3-hydroxy-decanoyl-ACP + NADP+ | cytosol | 1.1.1.100 | ERR2221353.contigs.RAST.CDS.1169 | -
3HAD8M10: 8-methyl-3-hydroxy-decanoyl-ACP hydro-lyase | 8-methyl-3-hydroxy-decanoyl-ACP → 8-methyl-trans-dec-2-enoyl-ACP + H2O | cytosol | 4.2.1.59 | - | -
EAR8M10: 8mtdec2eACP[c][e]:nad[c]P+ oxidoreductase (A-specific) | 8-methyl-trans-dec-2-enoyl-ACP + H+ + NADPH → 8-methyl-decanoyl-ACP + NADP+ | cytosol | 1.3.1.10 | - | -
3OAS8M10: 8-methyl-decanoyl-ACPmalonyl-[acyl-carrier-protein] C-acyltransferase (decarboxylating) | 8-methyl-decanoyl-ACP + H+ + Malonyl-[acyl-carrier protein] → 10-methyl-3-oxo-dodecanoyl-ACP + acyl carrier protein + CO2 | cytosol | 2.3.1.41 | ERR2221353.contigs.RAST.CDS.1165 and ERR2221353.contigs.RAST.CDS.1170 | -
3OAR10M12: 10-methyl-3-oxo-dodecanoyl-ACPNADP+ oxidoreductase | 10-methyl-3-oxo-dodecanoyl-ACP + H+ + NADPH ⇌ 10-methyl-3-hydroxy-dodecanoyl-ACP + NADP+ | cytosol | 1.1.1.100 | ERR2221353.contigs.RAST.CDS.1169 | -
3HAD10M12: 10-methyl-3-hydroxy-dodecanoyl-ACP hydro-lyase | 10-methyl-3-hydroxy-dodecanoyl-ACP → 10-methyl-trans-dodec-2-enoyl-ACP + H2O | cytosol | 4.2.1.59 | - | -
EAR10M12: 10mtddec2eACP[c][e]:nad[c]P+ oxidoreductase (A-specific) | 10-methyl-trans-dodec-2-enoyl-ACP + H+ + NADPH → 10-methyl-dodecanoyl-ACP + NADP+ | cytosol | 1.3.1.10 | - | -
3OAS10M12: 10-methyl-dodecanoyl-ACPmalonyl-[acyl-carrier-protein] C-acyltransferase (decarboxylating) | 10-methyl-dodecanoyl-ACP + H+ + Malonyl-[acyl-carrier protein] → 12-methyl-3-oxo-tetra-decanoyl-ACP + acyl carrier protein + CO2 | cytosol | 2.3.1.41 | ERR2221353.contigs.RAST.CDS.1170 and ERR2221353.contigs.RAST.CDS.1165 | -
3OAR12M14: 12-methyl-3-oxo-tetra-decanoyl-ACPNADP+ oxidoreductase | 12-methyl-3-oxo-tetra-decanoyl-ACP + H+ + NADPH ⇌ 12-methyl-3-hydroxy-tetra-decanoyl-ACP + NADP+ | cytosol | 1.1.1.100 | ERR2221353.contigs.RAST.CDS.1169 | -
3HAD12M14: 12-methyl-3-hydroxy-tetra-decanoyl-ACP hydro-lyase | 12-methyl-3-hydroxy-tetra-decanoyl-ACP → 12-methyl-trans-tetra-dec-2-enoyl-ACP + H2O | cytosol | 4.2.1.59 | - | -
EAR12M14: 12mtmrs2eACP[c][e]:nad[c]P+ oxidoreductase (A-specific) | 12-methyl-trans-tetra-dec-2-enoyl-ACP + H+ + NADPH → 12-methyl-tetra-decanoyl-ACP + NADP+ | cytosol | 1.3.1.10 | - | -
3OAS12M14: 12-methyl-tetra-decanoyl-ACPmalonyl-[acyl-carrier-protein] C-acyltransferase (decarboxylating) | 12-methyl-tetra-decanoyl-ACP + H+ + Malonyl-[acyl-carrier protein] → 14-methyl-3-oxo-hexa-decanoyl-ACP + acyl carrier protein + CO2 | cytosol | 2.3.1.41 | ERR2221353.contigs.RAST.CDS.1170 and ERR2221353.contigs.RAST.CDS.1165 | -
3OAR14M16: 14-methyl-3-oxo-hexa-decanoyl-ACPNADP+ oxidoreductase | 14-methyl-3-oxo-hexa-decanoyl-ACP + H+ + NADPH ⇌ 14-methyl-3-hydroxy-hexa-decanoyl-ACP + NADP+ | cytosol | 1.1.1.100 | ERR2221353.contigs.RAST.CDS.1169 | -
3HAD14M16: 14-methyl-3-hydroxy-hexa-decanoyl-ACP hydro-lyase | 14-methyl-3-hydroxy-hexa-decanoyl-ACP → 14-methyl-trans-hexa-dec-2-enoyl-ACP + H2O | cytosol | 4.2.1.59 | - | -
EAR14M16: 14mtpalm2eACP[c][e]:nad[c]P+ oxidoreductase (A-specific) | 14-methyl-trans-hexa-dec-2-enoyl-ACP + H+ + NADPH → 14-methyl-hexa-decanoyl-ACP + NADP+ | cytosol | 1.3.1.10 | - | -
3OAS4M5: 4-methyl-pentanoyl-ACPmalonyl-[acyl-carrier-protein] C-acyltransferase (decarboxylating) | 4-methyl-pentanoyl-ACP + H+ + Malonyl-[acyl-carrier protein] → 6-methyl-3-oxo-heptanoyl-ACP + acyl carrier protein + CO2 | cytosol | 2.3.1.41 | ERR2221353.contigs.RAST.CDS.1170 and ERR2221353.contigs.RAST.CDS.1165 | -
3OAR6M7: 6-methyl-3-oxo-heptanoyl-ACPNADP+ oxidoreductase | 6-methyl-3-oxo-heptanoyl-ACP + H+ + NADPH ⇌ 6-methyl-3-hydroxy-heptanoyl-ACP + NADP+ | cytosol | 1.1.1.100 | ERR2221353.contigs.RAST.CDS.1169 | -
3OAS60: 3-oxoacyl-[acyl-carrier-protein] synthase (n-C6:0) | Butyryl-ACP (n-C4:0ACP) + H+ + Malonyl-[acyl-carrier protein] → 3-Oxohexanoyl-[acyl-carrier protein] + acyl carrier protein + CO2 | cytosol | 2.3.1.41 | ERR2221353.contigs.RAST.CDS.1170 and ERR2221353.contigs.RAST.CDS.1165 | -
3OAR60: 3-oxoacyl-[acyl-carrier-protein] reductase (n-C6:0) | 3-Oxohexanoyl-[acyl-carrier protein] + H+ + NADPH ⇌ (R)-3-Hydroxyhexanoyl-[acyl-carrier protein] + NADP+ | cytosol | 1.1.1.100 | ERR2221353.contigs.RAST.CDS.1169 | -
3OAS6M7: 6-methyl-heptanoyl-ACPmalonyl-[acyl-carrier-protein] C-acyltransferase (decarboxylating) | 6-methyl-heptanoyl-ACP + H+ + Malonyl-[acyl-carrier protein] → 8-methyl-3-oxo-nonanoyl-ACP + acyl carrier protein + CO2 | cytosol | 2.3.1.41 | ERR2221353.contigs.RAST.CDS.1170 and ERR2221353.contigs.RAST.CDS.1165 | -
3OAR8M9: 8-methyl-3-oxo-nonanoyl-ACPNADP+ oxidoreductase | 8-methyl-3-oxo-nonanoyl-ACP + H+ + NADPH ⇌ 8-methyl-3-hydroxy-nonanoyl-ACP + NADP+ | cytosol | 1.1.1.100 | ERR2221353.contigs.RAST.CDS.1169 | -
3OAS80: 3-oxoacyl-[acyl-carrier-protein] synthase (n-C8:0) | H+ + Hexanoyl-ACP (n-C6:0ACP) + Malonyl-[acyl-carrier protein] → 3-Oxooctanoyl-[acyl-carrier protein] + acyl carrier protein + CO2 | cytosol | 2.3.1.41 | ERR2221353.contigs.RAST.CDS.1165 and ERR2221353.contigs.RAST.CDS.1170 | -
3OAR80: 3-oxoacyl-[acyl-carrier-protein] reductase (n-C8:0) | 3-Oxooctanoyl-[acyl-carrier protein] + H+ + NADPH ⇌ (R)-3-Hydroxyoctanoyl-[acyl-carrier protein] + NADP+ | cytosol | 1.1.1.100 | ERR2221353.contigs.RAST.CDS.1169 | -
3OAS8M9: 8-methyl-nonanoyl-ACPmalonyl-[acyl-carrier-protein] C-acyltransferase (decarboxylating) | 8-methyl-nonanoyl-ACP + H+ + Malonyl-[acyl-carrier protein] → 10-methyl-3-oxo-undecanoyl-ACP + acyl carrier protein + CO2 | cytosol | 2.3.1.41 | ERR2221353.contigs.RAST.CDS.1165 and ERR2221353.contigs.RAST.CDS.1170 | -
3OAR10M11: 10-methyl-3-oxo-undecanoyl-ACPNADP+ oxidoreductase | 10-methyl-3-oxo-undecanoyl-ACP + H+ + NADPH ⇌ 10-methyl-3-hydroxy-undecanoyl-ACP + NADP+ | cytosol | 1.1.1.100 | ERR2221353.contigs.RAST.CDS.1169 | -
KAS14: beta-ketoacyl-ACP synthase | Acetyl-ACP + H+ + Malonyl-[acyl-carrier protein] → acyl carrier protein + Acetoacetyl-ACP + CO2 | cytosol | 2.3.1.41 | ERR2221353.contigs.RAST.CDS.1170 and ERR2221353.contigs.RAST.CDS.1165 | -
3OAR40: 3-oxoacyl-[acyl-carrier-protein] reductase (n-C4:0) | Acetoacetyl-ACP + H+ + NADPH ⇌ (3R)-3-Hydroxyacyl-[acyl-carrier protein] + NADP+ | cytosol | 1.1.1.100 | ERR2221353.contigs.RAST.CDS.1169 | -
C180SN: Fatty acid biosynthesis (n-C18:0) | Acetoacetyl-ACP + 23 H+ + 7 Malonyl-[acyl-carrier protein] + 16 NADPH → 7 acyl carrier protein + 7 CO2 + 8 H2O + 16 NADP+ + Octadecanoyl-ACP (n-C18:0ACP) | cytosol | - | - | -

Genes: ERR2221353.contigs.RAST.CDS.1169, ERR2221353.contigs.RAST.CDS.1165, ERR2221353.contigs.RAST.CDS.1170